A KEGG organism pathway
Organism: Thermoleptolyngbya oregonensis (Prokaryotes > Bacteria > Cyanobacteriota > Thermoleptolyngbya)
Genes are placed on KEGG's reference pathway by orthology. The organism may not use every step.

[Genes]
* rpoD (HNI00_02825): RNA polymerase sigma factor RpoD [K03086]
* HNI00_16300: RNA polymerase subunit sigma-54 [K03092]

The pathway described above: Flagellar assembly - Thermoleptolyngbya oregonensis
KEGG pathway tog02040
Class: Cellular Processes > Cell motility
